Path2Models BMID000000140267: Methane metabolism
Organism: Korarchaeum cryptofilum (strain OPF8)
27 reactions and 45 genes.
The model assigns no subsystems; reactions are grouped by the KEGG pathway of their KEGG reaction, so a group may be only a fragment of its pathway. Arrows are two-way because the pipeline did not curate directions.

- D-fructofuranose 1,6-bisphosphate(4-) <-> D-glyceraldehyde 3-phosphate + glycerone phosphate in the intracellular. D-fructose-1,6-bisphosphate D-glyceraldehyde-3-phosphate-lyase (glycerone-phosphate-forming) (EC 4.1.2.13), encoded by KCR_RS01305 [Kcr_0249] or fbp [Kcr_1467] or MetaCyc_GH12_254_MONOMER. KEGG R01068, R01070.
- 3-phospho-D-glycerate <-> 2-phospho-D-glycerate in the intracellular. 2-Phospho-D-glycerate 2,3-phosphomutase (EC 5.4.2.1, 5.4.2.4), encoded by apgM [Kcr_1216] or MetaCyc_GH12_1223_MONOMER. KEGG R01518.
- H2O + phosphoenolpyruvate <-> 2-phospho-D-glycerate in the intracellular. 2-phospho-D-glycerate hydro-lyase (phosphoenolpyruvate-forming) (EC 4.2.1.11), encoded by eno [Kcr_1606] or MetaCyc_GH12_1647_MONOMER. KEGG R00658.
- H(+) + 2-phospho-D-glycerate + ADP <-> D-glycerate + ATP in the intracellular. ATP:(R)-glycerate 2-phosphotransferase (EC 2.7.1.165, 2.7.1.31), encoded by KCR_RS06600 [Kcr_1277]. KEGG R08572.
- H(+) + NADH(2-) + 3-hydroxypyruvate <-> D-glycerate + NAD(+) in the intracellular. D-Glycerate:NAD+ 2-oxidoreductase (EC 1.1.1.26, 1.1.1.29, 1.1.1.79, 1.1.1.81), encoded by gyaR [Kcr_1548]. KEGG R01388.
- H(+) + NADH(2-) + 3-sulfonatopyruvate(2-) <-> (R)-3-sulfolactate + NAD(+) in the intracellular. (R)-2-hydroxyacid:NAD+ oxidoreductase (EC 1.1.1.-, 1.1.1.272, 1.1.1.337), encoded by KCR_RS03020 [Kcr_0589]. KEGG R07136.
- H(+) + NADH(2-) + oxaloacetate <-> NAD(+) + (S)-malate in the intracellular. (S)-malate:NAD+ oxidoreductase (EC 1.1.1.299, 1.1.1.37, 1.1.1.38), no gene assigned. KEGG R00342.
- H2O + D-fructofuranose 1,6-bisphosphate(4-) <-> beta-D-fructofuranose 6-phosphate(2-) + phosphate in the intracellular. D-Fructose-1,6-bisphosphate 1-phosphohydrolase (EC 3.1.3.11), encoded by fbp [Kcr_1467] or MetaCyc_GH12_1503_MONOMER. KEGG R00762, R04780.
- beta-D-fructofuranose 6-phosphate(2-) <-> D-arabino-hex-3-ulose 6-phosphate(2-) in the intracellular. D-arabino-hex-3-ulose-6-phosphate isomerase (EC 5.3.1.27), encoded by KCR_RS06755 [Kcr_1307] or hxlB [Kcr_1608]. KEGG R05339, R09780.
- D-ribulose 5-phosphate(2-) + formaldehyde <-> D-arabino-hex-3-ulose 6-phosphate(2-) in the intracellular. D-arabino-hex-3-ulose-6-phosphate formaldehyde-lyase (D-ribulose-5-phosphate-forming) (EC 4.1.2.-, 4.1.2.43), encoded by KCR_RS06755 [Kcr_1307]. KEGG R05338.
- H(+) + D-fructofuranose 1,6-bisphosphate(4-) + ADP <-> ATP + beta-D-fructofuranose 6-phosphate(2-) in the intracellular. ATP:D-fructose-6-phosphate 1-phosphotransferase (EC 2.7.1.11), encoded by fbp [Kcr_1467]. KEGG R00756, R04779.
- H2O + O-phospho-L-serine <-> L-serine + phosphate in the intracellular. O-phospho-L-serine phosphohydrolase (EC 3.1.3.2, 3.1.3.26, 3.1.3.3, 3.1.3.8), encoded by KCR_RS05960 [Kcr_1154]. KEGG R00582.
- (6R)-5,10-methylenetetrahydrofolate + H2O + glycine <-> L-serine + (6S)-5,6,7,8-tetrahydrofolate in the intracellular. 5,10-Methylenetetrahydrofolate:glycine hydroxymethyltransferase (EC 2.1.2.1), encoded by glyA [Kcr_0992] or gcvT [Kcr_1186] or MetaCyc_GH12_992_MONOMER. KEGG R00945.
- H2O + glycine + 5,10-methylenetetrahydromethanopterin(3-) <-> L-serine + 5,6,7,8-tetrahydromethanopterin(3-) in the intracellular. 5,10-methylenetetrahydromethanopterin:glycine hydroxymethyltransferase (EC 2.1.2.-, 2.1.2.1), encoded by glyA [Kcr_0992]. KEGG R09099.
- 5,6,7,8-tetrahydromethanopterin(3-) + methyl-CoM(1-) <-> 5-methyl-5,6,7,8-tetrahydromethanopterin + coenzyme M in the intracellular. 5-Methyl-5,6,7,8-tetrahydromethanopterin:2-mercaptoethanesulfonate 2-methyltransferas (EC 2.1.1.86), encoded by KCR_RS01020 [Kcr_0196] or MetaCyc_GH12_200_MONOMER. KEGG R04347.
- H(+) + acetyl-CoA(4-) + 5,6,7,8-tetrahydromethanopterin(3-) <-> CoA + 5-methyl-5,6,7,8-tetrahydromethanopterin + carbon monoxide(1+) in the intracellular. carbon monoxide dehydrogenase/acetyl-CoA synthase (CODH/ACS) (EC 1.2.7.4, 1.2.99.2, 2.1.1.245, 2.3.1.-, 2.3.1.169), encoded by KCR_RS03940 [Kcr_0761] or cooS [Kcr_0762]. KEGG R09096.
- CO(2) + reduced ferredoxin <-> oxidized ferredoxin + H2O + carbon monoxide(1+) in the intracellular. carbon-monoxide,water:ferredoxin oxidoreductase (EC 1.2.7.4), encoded by KCR_RS03940 [Kcr_0761] or cooS [Kcr_0762]. KEGG R07157.
- H(+) + CO(2) + reduced ferredoxin + acetyl-CoA(4-) <-> CoA + oxidized ferredoxin + pyruvate in the intracellular. pyruvate:ferredoxin 2-oxidoreductase (CoA-acetylating) (EC 1.2.7.-, 1.2.7.1), encoded by KCR_RS06330 [Kcr_1226] or KCR_RS08540 [Kcr_1227] or KCR_RS06335 [Kcr_1228] or KCR_RS06340 [Kcr_1229] or KCR_RS06670 [Kcr_1291] or porA [Kcr_1292] or porB [Kcr_1293] or KCR_RS07985 [Kcr_1525] or hypD [Kcr_0517] or MetaCyc_GH12_1234_MONOMER or MetaCyc_GH12_1235_MONOMER or MetaCyc_GH12_1236_MONOMER or MetaCyc_GH12_1233_MONOMER or MetaCyc_GH12_1563_MONOMER. KEGG R01196.
- H2O + pyruvate + ATP <-> 2 H(+) + AMP + phosphoenolpyruvate + phosphate in the intracellular. ATP:pyruvate,water phosphotransferase (EC 2.7.9.2), encoded by pyk [Kcr_0150] or MetaCyc_GH12_917_MONOMER. KEGG R00199.
- H(+) + oxaloacetate + phosphate <-> CO(2) + H2O + phosphoenolpyruvate in the intracellular. phosphate:oxaloacetate carboxy-lyase (adding phosphate;phosphoenolpyruvate-forming) (EC 4.1.1.31), encoded by KCR_RS01645 [Kcr_0317]. KEGG R00345.
- methanophenazine + coenzyme M + Coenzyme B <-> CoM-S-S-CoB(4-) + dihydromethanophenazine in the intracellular. Coenzyme B:coenzyme M:methanophenazine oxidoreductase (EC 1.8.98.1), encoded by KCR_RS03955 [Kcr_0764] or KCR_RS03965 [Kcr_0766] or KCR_RS03970 [Kcr_0767] or KCR_RS05760 [Kcr_1116]. KEGG R04540.
- L-serine + glyoxylate <-> glycine + 3-hydroxypyruvate in the intracellular. L-Serine:glyoxylate aminotransferase (EC 2.6.1.45), encoded by glyA [Kcr_0992]. KEGG R00588.
- H(+) + F420-0(2-) + GTP + L-glutamate <-> H(+) + coenzyme F420-1(3-) + GDP(2-) + phosphate in the intracellular. L-glutamate:coenzyme F420-0 ligase (GDP-forming) (EC 6.3.2.31), encoded by cofE [Kcr_0835]. KEGG R09399.
- H(+) + coenzyme F420-1(3-) + GTP + L-glutamate <-> H(+) + GDP(2-) + coenzyme gamma-F420-2(4-) + phosphate in the intracellular. L-glutamate:coenzyme F420-1 ligase (GDP-forming) (EC 6.3.2.34), encoded by cofE [Kcr_0835]. KEGG R09400.
- acetyl phosphate(2-) + ADP <-> acetate + ATP in the intracellular. ATP:acetate phosphotransferase (EC 2.7.2.1, 2.7.2.15), no gene assigned. KEGG R00315.
- diphosphate(3-) + AMP + acetyl-CoA(4-) <-> CoA + acetate + ATP in the intracellular. Acetate:CoA ligase (AMP-forming) (EC 6.2.1.1), encoded by KCR_RS00615 [Kcr_0115] or KCR_RS01030 [Kcr_0198]. KEGG R00235.
- CoA + acetyl phosphate(2-) <-> acetyl-CoA(4-) + phosphate in the intracellular. acetyl-CoA:phosphate acetyltransferase (EC 2.3.1.8), no gene assigned. KEGG R00230.

Genes: KCR_RS01305, fbp, MetaCyc_GH12_254_MONOMER, eno, MetaCyc_GH12_1647_MONOMER, apgM, MetaCyc_GH12_1223_MONOMER, MetaCyc_GH12_1503_MONOMER, KCR_RS06330, KCR_RS08540, KCR_RS06335, KCR_RS06340, KCR_RS06670, porA, porB, KCR_RS07985, hypD, MetaCyc_GH12_1234_MONOMER, MetaCyc_GH12_1235_MONOMER, MetaCyc_GH12_1236_MONOMER, MetaCyc_GH12_1233_MONOMER, MetaCyc_GH12_1563_MONOMER, KCR_RS06600, KCR_RS06755, hxlB, KCR_RS05960, glyA, gcvT, MetaCyc_GH12_992_MONOMER, KCR_RS03020, gyaR, KCR_RS03940, cooS, KCR_RS01020, MetaCyc_GH12_200_MONOMER, KCR_RS03955, KCR_RS03965, KCR_RS03970, KCR_RS05760, cofE, KCR_RS01645, pyk, MetaCyc_GH12_917_MONOMER, KCR_RS00615, KCR_RS01030